Multi-process regulation > Rop-GTPase regulatory system > ROP GTPase effector activities > GTPase effector (RIC)
Asparagus officinalis, MapMan bin assignment (PLAZA 5.0)

Identifier: 27.4.5.2
Parent bin: Multi-process regulation > Rop-GTPase regulatory system > ROP GTPase effector activities

Genes assigned to this bin (5):
- evm.TU.AsparagusV1_01.798.V1.1
- evm.TU.AsparagusV1_04.2331.V1.1
- evm.TU.AsparagusV1_04.75.V1.1
- evm.TU.AsparagusV1_08.2607.V1.1
- evm.TU.AsparagusV1_10.543.V1.1
